L-valine degradation in Photobacterium lipolyticum

Class: Amino-acid degradation. Proteins placed by automatic annotation (unreviewed entries).

Member: 3-hydroxyisobutyrate dehydrogenase (EC 1.1.1.31). Genes: mmsB (C9I89_09185, A0A2T3MZR8)
  3-hydroxy-2-methylpropanoate + NAD(+) = 2-methyl-3-oxopropanoate + NADH + H(+) [RHEA:17681]
